Global Genome Nucleotide Excision Repair (GG-NER)

Organism: Sus scrofa
Source: Reactome R-SSC-5696399; GO: global genome nucleotide-excision repair (GO:0070911)

Inferred computationally, by protein orthology, from the curated human pathway; names of forms and residue numbers follow that pathway's proteins.

Part of: Nucleotide Excision Repair
Contains the pathways:
- DNA Damage Recognition in GG-NER (followed by: Formation of Incision Complex in GG-NER)
- Formation of Incision Complex in GG-NER (followed by: Dual Incision in GG-NER)
- Dual Incision in GG-NER (followed by: Gap-filling DNA repair synthesis and ligation in GG-NER)
- Gap-filling DNA repair synthesis and ligation in GG-NER

PMID: 24954209

Members (sub-pathways included) (53): A0A8W4FR58, CCNH, CDK7, CETN2, CHD1L, CUL4A, CUL4B, DDB1, DDB2, ERCC1, ERCC2, ERCC3, ERCC4, ERCC5, GTF2H1, GTF2H2C, GTF2H3, GTF2H4, GTF2H5, MNAT1, PARP1, PARP2, PCNA, PIAS1, PIAS3, POLD1, POLD2, POLD3, POLD4, POLE, POLE2, POLE3, POLE4, POLK, RAD23A, RBX1, RFC1, RFC2, RFC3, RFC4, RFC5, RPA1, RPA2, RPA3, RPS27A, SUMO1, SUMO2, UBA52, UBC, UBE2I, USP45, XPA, XPC